One subsystem of EMBL GEMs Echinicola pacifica DSM 19836, a genome-scale metabolic model of Echinicola pacifica DSM 19836: 5 reactions and 4 genes.
The model file names no subsystems; reactions are grouped by the subsystem or pathway that their identifiers have in BiGG, VMH, KEGG or MetaCyc, so a group may be only a fragment of its pathway.

- L-Alanine + H2O + NAD+ => H+ + NADH + Ammonium + Pyruvate in the cytosol. L-alanine dehydrogenase (EC 1.4.1.1), encoded by WP_018473058.1 or WP_018475665.1.
- ATP + CoA + Indole 3 acetate => AMP + Diphosphate + S-2-(indol-3-yl)acetyl-CoA in the cytosol. Phenylacetate-CoA ligase (indoleacetate), no gene assigned.
- L-Glutamate 5-semialdehyde + H2O + NAD+ => L-Glutamate + 2 H+ + NADH in the cytosol. PUTA3 (EC 1.2.1.88), encoded by WP_026235768.1.
- N2-Acetyl-L-ornithine + L-Glutamate <=> N-Acetyl-L-glutamate + Ornithine in the cytosol. Ornithine transacetylase (EC 2.3.1.35), encoded by WP_044203073.1.
- L-Homoserine + O-Phospho-L-serine => O-Phospho-L-homoserine + L-Serine in the cytosol. Phosphoserine:homoserine phosphotransferase, no gene assigned.

Subsystem: Amino Acid Metabolism